Glycolysis / Gluconeogenesis - Bdellovibrio reynosensis
KEGG pathway brey00010
Organism: Bdellovibrio reynosensis (Prokaryotes > Bacteria > Bdellovibrionota > Bdellovibrio)
The steps and any description are KEGG's general ones. This genome's genes are matched to them by orthology.
Class: Metabolism > Carbohydrate metabolism

Glycolysis is the process of converting glucose into pyruvate and generating small amounts of ATP (energy) and NADH (reducing power). It is a central pathway that produces important precursor metabolites: six-carbon compounds of glucose-6P and fructose-6P and three-carbon compounds of glycerone-P, glyceraldehyde-3P, glycerate-3P, phosphoenolpyruvate, and pyruvate. Acetyl-CoA, another important precursor metabolite, is produced by oxidative decarboxylation of pyruvate. When the enzyme genes of this pathway are examined in completely sequenced genomes, the reaction steps of three-carbon compounds from glycerone-P to pyruvate form a conserved core module, which is found in almost all organisms and which sometimes contains operon structures in bacterial genomes. Gluconeogenesis is a synthesis pathway of glucose from noncarbohydrate precursors. It is essentially a reversal of glycolysis with minor variations of alternative paths.

## Glycolysis, core module involving three-carbon compounds (module M00002, complete in this genome)
Step 1: Glycerone phosphate <=> D-Glyceraldehyde 3-phosphate. D-Glyceraldehyde 3-phosphate <=> Glycerone phosphate (R01015, EC 5.3.1.1). Catalysed by triosephosphate isomerase (TIM): tpiA (MNR06_07495).
Step 2: D-Glyceraldehyde 3-phosphate <=> 3-Phospho-D-glyceroyl phosphate. D-Glyceraldehyde 3-phosphate + Orthophosphate + NAD+ <=> 3-Phospho-D-glyceroyl phosphate + NADH + H+ (R01061, EC 1.2.1.12). Catalysed by glyceraldehyde 3-phosphate dehydrogenase (phosphorylating): gap (MNR06_07510).
Step 3: 3-Phospho-D-glyceroyl phosphate <=> 3-Phospho-D-glycerate. ATP + 3-Phospho-D-glycerate <=> ADP + 3-Phospho-D-glyceroyl phosphate (R01512, EC 2.7.2.3). Catalysed by phosphoglycerate kinase: MNR06_07505.
Step 4: 3-Phospho-D-glycerate <=> 2-Phospho-D-glycerate. 2-Phospho-D-glycerate <=> 3-Phospho-D-glycerate (R01518, EC 5.4.2.11). Catalysed by 2,3-bisphosphoglycerate-dependent phosphoglycerate mutase: gpmA (MNR06_00560).
Step 5: 2-Phospho-D-glycerate <=> Phosphoenolpyruvate. 2-Phospho-D-glycerate <=> Phosphoenolpyruvate + H2O (R00658, EC 4.2.1.11). Catalysed by enolase 1/2/3: eno (MNR06_08495).
Step 6: Phosphoenolpyruvate => Pyruvate. ATP + Pyruvate <=> ADP + Phosphoenolpyruvate (R00200, EC 2.7.1.40). Catalysed by pyruvate kinase: pyk (MNR06_03075).

## Pyruvate oxidation, pyruvate => acetyl-CoA (module M00307, complete in this genome)
Step 1: Pyruvate + Thiamin diphosphate => 2-(alpha-Hydroxyethyl)thiamine diphosphate. Pyruvate + Thiamin diphosphate <=> 2-(alpha-Hydroxyethyl)thiamine diphosphate + CO2 (R00014, EC 1.2.4.1). Catalysed by pyruvate dehydrogenase E1 component: MNR06_10040.
Step 2: 2-(alpha-Hydroxyethyl)thiamine diphosphate + Enzyme N6-(lipoyl)lysine <=> [Dihydrolipoyllysine-residue acetyltransferase] S-acetyldihydrolipoyllysine + Thiamin diphosphate (R03270, EC 1.2.4.1). Catalysed by pyruvate dehydrogenase E1 component: MNR06_10040.
Step 3: [Dihydrolipoyllysine-residue acetyltransferase] S-acetyldihydrolipoyllysine <=> Acetyl-CoA + Enzyme N6-(dihydrolipoyl)lysine. Acetyl-CoA + Enzyme N6-(dihydrolipoyl)lysine <=> CoA + [Dihydrolipoyllysine-residue acetyltransferase] S-acetyldihydrolipoyllysine (R02569, EC 2.3.1.12). Catalysed by pyruvate dehydrogenase E2 component (dihydrolipoyllysine-residue acetyltransferase): MNR06_08560.
* Alternative to steps 1-3: Pyruvate => Acetyl-CoA. Pyruvate + CoA + NAD+ <=> Acetyl-CoA + CO2 + NADH + H+ (R00209, EC 1.2.1.104). Catalysed by pyruvate dehydrogenase E1 component: MNR06_10040; dihydrolipoyl dehydrogenase: lpdA (MNR06_00545), lpdA (MNR06_08565); pyruvate dehydrogenase E2 component (dihydrolipoyllysine-residue acetyltransferase): MNR06_08560.
Step 4: Enzyme N6-(dihydrolipoyl)lysine <=> Enzyme N6-(lipoyl)lysine. Enzyme N6-(dihydrolipoyl)lysine + NAD+ <=> Enzyme N6-(lipoyl)lysine + NADH + H+ (R07618, EC 1.8.1.4). Catalysed by dihydrolipoyl dehydrogenase: lpdA.

## Glycolysis (Embden-Meyerhof pathway), glucose => pyruvate (module M00001, partly present)
Step 1: alpha-D-Glucose => alpha-D-Glucose 6-phosphate. Reaction R01786 or R02189 or R09085. No gene is listed for this step.
Step 2: alpha-D-Glucose 6-phosphate <=> D-Fructose 6-phosphate. Reaction R13199. No gene is listed for this step.
Step 3: D-Fructose 6-phosphate => D-Fructose 1,6-bisphosphate. ATP + D-Fructose 6-phosphate <=> ADP + D-Fructose 1,6-bisphosphate (R00756, EC 2.7.1.11). Catalysed by 6-phosphofructokinase 1: pfkA (MNR06_14370).
Step 4: D-Fructose 1,6-bisphosphate <=> Glycerone phosphate + D-Glyceraldehyde 3-phosphate (R01068, EC 4.1.2.13). Catalysed by fructose-bisphosphate aldolase, class I: MNR06_02030.
Step 5: Glycerone phosphate <=> D-Glyceraldehyde 3-phosphate. Reaction R01015 (tpiA), as in step 1 of module M00002.
Step 6: D-Glyceraldehyde 3-phosphate <=> 3-Phospho-D-glyceroyl phosphate. Reaction R01061 (gap), as in step 2 of module M00002.
Step 7: 3-Phospho-D-glyceroyl phosphate <=> 3-Phospho-D-glycerate. Reaction R01512 (MNR06_07505), as in step 3 of module M00002.
Step 8: 3-Phospho-D-glycerate <=> 2-Phospho-D-glycerate. Reaction R01518 (gpmA), as in step 4 of module M00002.
Step 9: 2-Phospho-D-glycerate <=> Phosphoenolpyruvate. Reaction R00658 (eno), as in step 5 of module M00002.
Step 10: Phosphoenolpyruvate => Pyruvate. Reaction R00200 (pyk), as in step 6 of module M00002.

## Further reactions
* Pyruvate <=> Phosphoenolpyruvate. ATP + Pyruvate + Orthophosphate <=> AMP + Phosphoenolpyruvate + Diphosphate (R00206, EC 2.7.9.1). Catalysed by pyruvate, orthophosphate dikinase: ppdK (MNR06_07080).
* Acetate => Acetyl-CoA. ATP + Acetate + CoA <=> AMP + Diphosphate + Acetyl-CoA (R00235, EC 6.2.1.1). Catalysed by acetyl-CoA synthetase: acs (MNR06_06520), MNR06_09615.
* Acetaldehyde <=> Acetate. Acetaldehyde + NAD+ + H2O <=> Acetate + NADH + H+ (R00710, EC 1.2.1.3). Catalysed by aldehyde dehydrogenase (NAD+): MNR06_02285.
* Ethanol <=> Acetaldehyde. Ethanol + NADP+ <=> Acetaldehyde + NADPH + H+ (R00746, EC 1.1.1.2). Catalysed by alcohol dehydrogenase (NADP+): MNR06_05650.
* D-Glucose 1-phosphate <=> alpha-D-Glucose 6-phosphate (R00959, EC 5.4.2.2). Catalysed by phosphomannomutase / phosphoglucomutase: MNR06_11825.

## Compounds on the reference map, across all species
Pyruvate; Acetyl-CoA; D-Glucose; Acetate; Oxaloacetate; Thiamin diphosphate; Phosphoenolpyruvate; Acetaldehyde; D-Fructose 6-phosphate; D-Glucose 1-phosphate; Glycerone phosphate; D-Glyceraldehyde 3-phosphate; (S)-Lactate; 3-Phospho-D-glycerate; beta-D-Glucose; 3-Phospho-D-glyceroyl phosphate; alpha-D-Glucose; D-Fructose 1,6-bisphosphate; Ethanol; 2-Phospho-D-glycerate; alpha-D-Glucose 6-phosphate; 2,3-Bisphospho-D-glycerate; beta-D-Glucose 6-phosphate; Salicin; 2-(alpha-Hydroxyethyl)thiamine diphosphate; Arbutin; Arbutin 6-phosphate; Salicin 6-phosphate; Enzyme N6-(lipoyl)lysine; Enzyme N6-(dihydrolipoyl)lysine; [Dihydrolipoyllysine-residue acetyltransferase] S-acetyldihydrolipoyllysine

## Modules complete in this genome
* Glycolysis, core module involving three-carbon compounds (M00002)
* Pyruvate oxidation, pyruvate => acetyl-CoA (M00307)

## Related pathways
* Citrate cycle (TCA cycle); Pentose phosphate pathway; Starch and sucrose metabolism; Pyruvate metabolism; Propanoate metabolism; Carbon fixation by Calvin cycle
